# Secondary metabolism > terpenoids > methylerythritol phosphate (MEP) pathway > 1-deoxy-d-xylulose 5-phosphate import

Organism: Actinidia chinensis
Source: MapMan bin assignment (PLAZA 5.0)

Secondary metabolism > terpenoids > methylerythritol phosphate (MEP) pathway > 1-deoxy-d-xylulose 5-phosphate import > D-xylulose kinase (2):
Actinidia10250, Actinidia19273

Identifier: 9.1.2.1
Parent bin: Secondary metabolism > terpenoids > methylerythritol phosphate (MEP) pathway
Child terms with annotated genes: Secondary metabolism > terpenoids > methylerythritol phosphate (MEP) pathway > 1-deoxy-d-xylulose 5-phosphate import > D-xylulose kinase (2)
